Pathway: Thiamine metabolism - Candidatus Tremblaya princeps PCVAL
KEGG pathway tpq00730
Organism: Candidatus Tremblaya princeps PCVAL (Prokaryotes > Bacteria > Betaproteobacteria > Tremblayella)
Genes are placed on KEGG's reference pathway by orthology. The organism may not use every step.
Only part of this genome's gene assignments is listed here.
Class: Metabolism > Metabolism of cofactors and vitamins

[Reactions]
  [Enzyme]-cysteine + L-Cysteine => [Enzyme]-S-sulfanylcysteine. [Enzyme]-cysteine + L-Cysteine <=> [Enzyme]-S-sulfanylcysteine + L-Alanine (R07460, EC 2.8.1.7). Catalysed by cysteine desulfurase: iscS (TCP_069).
